# Amino acid metabolism > degradation > aromatic amino acid > tyrosine > tyrosine aminotransferase (TAT)

Organism: Ananas comosus
Source: MapMan bin assignment (PLAZA 5.0)

Genes assigned to this bin (2):
- Aco020093
- Aco018800

Identifier: 4.2.8.4.1
Parent bin: Amino acid metabolism > degradation > aromatic amino acid > tyrosine
